Styrene degradation - Hydrogenophilus thermoluteolus
KEGG pathway htl00643
Organism: Hydrogenophilus thermoluteolus (Prokaryotes > Bacteria > other Pseudomonadota > Hydrogenophilus)
Genes are placed on KEGG's reference pathway by orthology. The organism may not use every step.
Class: Metabolism > Xenobiotics biodegradation and metabolism

Reactions:
  4-Maleylacetoacetate <=> 4-Fumarylacetoacetate (R03181, EC 5.2.1.2). Catalysed by maleylacetoacetate isomerase: HPTL_0477.
  4-Fumarylacetoacetate => Fumarate + Acetoacetate. Acetoacetate + Fumarate <=> 4-Fumarylacetoacetate + H2O (R01364, EC 3.7.1.2). Catalysed by fumarylacetoacetate (FAA) hydrolase: HPTL_0478.
  3-Vinylcatechol => 2-Hydroxy-6-oxoocta-2,4,7-trienoate. 3-Vinylcatechol + Oxygen <=> 2-Hydroxy-6-oxoocta-2,4,7-trienoate (R05404, EC 1.13.11.2). Catalysed by catechol 2,3-dioxygenase: HPTL_0060.
  2-Hydroxy-6-oxoocta-2,4,7-trienoate => Acrylic acid + 2-Hydroxy-2,4-pentadienoate. 2-Hydroxy-6-oxoocta-2,4,7-trienoate + H2O <=> 2-Hydroxy-2,4-pentadienoate + Acrylic acid (R05362, EC 3.7.1.9). Catalysed by 2-hydroxymuconate-semialdehyde hydrolase: HPTL_0051.
